Chlamydia pneumoniae IHUChlampneu_Mars1_4692
============================================

Carbohydrate-active enzymes of this genome, by CAZy family (locus or protein name [GenBank protein]).
Taxonomy ID: 83558
Lineage: cellular organisms; Bacteria; Pseudomonadati; PVC group; Chlamydiota; Chlamydiia; Chlamydiales; Chlamydiaceae; Chlamydia/Chlamydophila group; Chlamydia
Glycoside Hydrolases (GH) in 4 proteins; GlycosylTransferases (GT) in 7 proteins; Carbohydrate Esterases (CE) in 1 proteins; Carbohydrate-Binding Modules (CBM) in 5 proteins

GH77
  ACH8ZP_01615 [XKW60181.1]
  ACH8ZP_01615 [XKW60181.1]
GH171
  ACH8ZP_03920 [XKW59603.1]
GT5
  ACH8ZP_04820 (GlgA) [XKW59764.1]
GT19
  ACH8ZP_04910 (LpxB) [XKW59781.1]
GT28
  ACH8ZP_04605 (MurG) [XKW59722.1]
  ACH8ZP_04605 (MurG) [XKW59722.1]
GT30
  ACH8ZP_00750 (WaaA) [XKW60024.1]
GT35
  ACH8ZP_01520 [XKW60383.1]
GT119
  ACH8ZP_04600 (FtsW) [XKW59721.1]
  ACH8ZP_04390 [XKW59689.1]
CE11
  ACH8ZP_03275 (LpxC) [XKW59484.1]
CBM48+GH13
  ACH8ZP_02345 (GlgB) [XKW60318.1]
  ACH8ZP_01900 [XKW60233.1]
CBM50
  ACH8ZP_03945 [XKW59607.1]
  ACH8ZP_02965 [XKW59429.1]
CBM50+CBM50
  ACH8ZP_04595 [XKW59720.1]